Beta-alanine biosynthesis in Crotophaga sulcirostris

Class: Amino-acid biosynthesis. Proteins placed by automatic annotation (unreviewed entries).

Member: dihydropyrimidine dehydrogenase (NADP(+)) (EC 1.3.1.2). Genes: Dpyd (CROSUL_R04688, A0A7K5H986)
  5,6-dihydrouracil + NADP(+) = uracil + NADPH + H(+) [RHEA:18093]
  5,6-dihydrothymine + NADP(+) = thymine + NADPH + H(+) [RHEA:58284]
